Protoporphyrin-IX biosynthesis in Bradyrhizobium canariense

Class: Porphyrin-containing compound metabolism. Proteins placed by automatic annotation (unreviewed entries).

Sub-pathway: 5-aminolevulinate from glycine
Step 1 of 1: 5-aminolevulinate synthase (EC 2.3.1.37). Genes: SAMN05444158_4547 (A0A1H1XY97), SAMN05444158_6521 (A0A1H2AVL4)
  succinyl-CoA + glycine + H(+) = 5-aminolevulinate + CO2 + CoA [RHEA:12921]

Sub-pathway: coproporphyrinogen-III from 5-aminolevulinate
Step 1 of 4: porphobilinogen synthase (EC 4.2.1.24). Genes: SAMN05444158_0920 (A0A1H1P8I2)
  2 5-aminolevulinate = porphobilinogen + 2 H2O + H(+) [RHEA:24064]
Step 2 of 4: hydroxymethylbilane synthase (EC 2.5.1.61). Genes: SAMN05444158_6619 (A0A1H2AZE2)
  4 porphobilinogen + H2O = hydroxymethylbilane + 4 NH4(+) [RHEA:13185]
Step 3 of 4: uroporphyrinogen-III synthase (EC 4.2.1.75). Genes: SAMN05444158_5120 (A0A1H1Z041)
  hydroxymethylbilane = uroporphyrinogen III + H2O [RHEA:18965]
Step 4 of 4: uroporphyrinogen decarboxylase (EC 4.1.1.37). Genes: hemE (SAMN05444158_6620, A0A1H2AZ01)
  uroporphyrinogen III + 4 H(+) = coproporphyrinogen III + 4 CO2 [RHEA:19865]

Sub-pathway: protoporphyrinogen-IX from coproporphyrinogen-III (AdoMet route)
Step 1 of 1: coproporphyrinogen dehydrogenase (EC 1.3.98.3). Genes: SAMN05444158_2349 (A0A1H1SZM0)
  coproporphyrinogen III + 2 S-adenosyl-L-methionine = protoporphyrinogen IX + 2 5'-deoxyadenosine + 2 L-methionine + 2 CO2 [RHEA:15425]

Sub-pathway: protoporphyrinogen-IX from coproporphyrinogen-III (O2 route)
Step 1 of 1: coproporphyrinogen oxidase (EC 1.3.3.3). Genes: hemF (SAMN05444158_6706, A0A1H2B1J4)
  coproporphyrinogen III + O2 + 2 H(+) = protoporphyrinogen IX + 2 CO2 + 2 H2O [RHEA:18257]

Sub-pathway: protoporphyrin-IX from protoporphyrinogen-IX
Step 1 of 1. Genes: SAMN05444158_5182 (A0A1H1Z3C3)
  protoporphyrinogen IX + 3 A = protoporphyrin IX + 3 AH2 [RHEA:62000]

Not placed at a step:
Other members. Genes: SAMN05444158_2136 (A0A1H1SEG1)
